EMBL GEMs Auraticoccus monumenti MON 2 2: Cofactor and Prosthetic Group Biosynthesis
Organism: Auraticoccus monumenti MON 2 2
117 reactions and 107 genes.
The model file names no subsystems; reactions are grouped by the subsystem or pathway that their identifiers have in BiGG, VMH, KEGG or MetaCyc, so a group may be only a fragment of its pathway.

1. 4-amino-4-deoxychorismate synthase, EC 2.6.1.85
   Chorismate + L-Glutamine => 4-amino-4-deoxychorismate + L-Glutamate  (cytosol)
   Genes: WP_090595767.1

2. 4-aminobenzoate synthase, EC 4.1.3.38
   4-amino-4-deoxychorismate => 4-Aminobenzoate + H+ + Pyruvate  (cytosol)
   Genes: WP_090594525.1 or WP_090595767.1

3. Dihydropteroate synthase, EC 2.5.1.15
   4-Aminobenzoate + 6-hydroxymethyl-dihydropterin pyrophosphate => Dihydropteroate + Diphosphate  (cytosol)
   Genes: WP_090596138.1 or WP_090597122.1

4. Dihydrofolate synthase, EC 6.3.2.17
   ATP + Dihydropteroate + L-Glutamate => ADP + 7,8-Dihydrofolate + H+ + Phosphate  (cytosol)
   Genes: WP_090595944.1 or WP_090597122.1

5. Dihydrofolate reductase, EC 1.5.1.3
   7,8-Dihydrofolate + H+ + NADPH <=> NADP+ + 5,6,7,8-Tetrahydrofolate  (cytosol)
   Genes: WP_090593581.1

6. 1-deoxy-D-xylulose 5-phosphate synthase, EC 2.2.1.7
   Glyceraldehyde 3-phosphate + H+ + Pyruvate => CO2 + 1-deoxy-D-xylulose 5-phosphate  (cytosol)
   Genes: WP_090594934.1

7. 1-deoxy-D-xylulose reductoisomerase, EC 1.1.1.267
   1-deoxy-D-xylulose 5-phosphate + H+ + NADPH => 2-C-methyl-D-erythritol 4-phosphate + NADP+  (cytosol)
   Genes: WP_090595336.1

8. 2-C-methyl-D-erythritol 4-phosphate cytidylyltransferase, EC 2.7.7.60
   2-C-methyl-D-erythritol 4-phosphate + CTP + H+ => 4-(cytidine 5'-diphospho)-2-C-methyl-D-erythritol + Diphosphate  (cytosol)

9. 4-(cytidine 5'-diphospho)-2-C-methyl-D-erythritol kinase, EC 2.7.1.148
   4-(cytidine 5'-diphospho)-2-C-methyl-D-erythritol + ATP => 2-phospho-4-(cytidine 5'-diphospho)-2-C-methyl-D-erythritol + ADP + H+  (cytosol)
   Genes: WP_090592998.1

10. 2-C-methyl-D-erythritol 2,4-cyclodiphosphate synthase, EC 4.6.1.12
   2-phospho-4-(cytidine 5'-diphospho)-2-C-methyl-D-erythritol => 2-C-methyl-D-erythritol 2,4-cyclodiphosphate + CMP  (cytosol)
   Genes: WP_090593665.1

11. 2C-methyl-D-erythritol 2,4 cyclodiphosphate dehydratase
   2-C-methyl-D-erythritol 2,4-cyclodiphosphate + NADH => 1-hydroxy-2-methyl-2-(E)-butenyl 4-diphosphate + H2O + NAD+  (cytosol)
   Genes: WP_090595335.1

12. 1-hydroxy-2-methyl-2-(E)-butenyl 4-diphosphate reductase (dmpp), EC 1.17.1.2
   H+ + 1-hydroxy-2-methyl-2-(E)-butenyl 4-diphosphate + NADH => Dimethylallyl diphosphate + H2O + NAD+  (cytosol)
   Genes: WP_090593904.1 or WP_090595453.1

13. Dimethylallyltranstransferase, EC 2.5.1.1
   Dimethylallyl diphosphate + Isopentenyl diphosphate => Geranyl diphosphate + Diphosphate  (cytosol)
   Genes: WP_090596449.1 or WP_090597070.1

14. Geranyltranstransferase, EC 2.5.1.10
   Geranyl diphosphate + Isopentenyl diphosphate => Farnesyl diphosphate + Diphosphate  (cytosol)
   Genes: WP_090596356.1 or WP_090596449.1 or WP_090596675.1 or WP_090597070.1

15. Octaprenyl pyrophosphate synthase, EC 2.5.1.90
   Farnesyl diphosphate + 5 Isopentenyl diphosphate => All-trans-Octaprenyl diphosphate + 5 Diphosphate  (cytosol)
   Genes: WP_090596449.1

16. 1,4-dihydroxy-2-naphthoate octaprenyltransferase
   1,4-Dihydroxy-2-naphthoate + All-trans-Octaprenyl diphosphate => 2-Demethylmenaquinone 8 + CO2 + H+ + Diphosphate  (cytosol)
   Genes: WP_090592000.1

17. Isopentenyl-diphosphate D-isomerase, EC 5.3.3.2
   Isopentenyl diphosphate <=> Dimethylallyl diphosphate  (cytosol)
   Genes: WP_090591505.1

18. 1-hydroxy-2-methyl-2-(E)-butenyl 4-diphosphate reductase (ipdp), EC 1.17.1.2
   H+ + 1-hydroxy-2-methyl-2-(E)-butenyl 4-diphosphate + NADH => H2O + Isopentenyl diphosphate + NAD+  (cytosol)
   Genes: WP_090593904.1 or WP_090595453.1

19. Pyridoxine 5'-phosphate synthase
   1-deoxy-D-xylulose 5-phosphate + NAD+ + O-Phospho-4-hydroxy-L-threonine => CO2 + H+ + 2 H2O + NADH + Pyridoxine 5'-phosphate + Phosphate  (cytosol)
   Genes: WP_090592822.1

20. Pyridoxine 5'-phosphate oxidase, EC 1.4.3.5
   O2 + Pyridoxine 5'-phosphate => Hydrogen peroxide + Pyridoxal 5'-phosphate  (cytosol)
   Genes: WP_090592364.1 or WP_090592898.1

21. D-alanine transaminase
   D-Alanine + Pyridoxal 5'-phosphate => Pyridoxamine 5'-phosphate + Pyruvate  (cytosol)
   Genes: WP_090593683.1 or WP_090597076.1

22. Hypothetical enyme, EC 3.1.3.74
   H2O + Pyridoxamine 5'-phosphate => Phosphate + Pyridoxamine  (cytosol)
   Genes: WP_090597151.1

23. Pyridoxamine kinase, EC 2.7.1.35
   ATP + Pyridoxamine => ADP + H+ + Pyridoxamine 5'-phosphate  (cytosol)
   Genes: WP_090594675.1

24. Pyridoxamine 5'-phosphate oxidase, EC 1.4.3.5
   H2O + O2 + Pyridoxamine 5'-phosphate => Hydrogen peroxide + Ammonium + Pyridoxal 5'-phosphate  (cytosol)
   Genes: WP_090592364.1 or WP_090592898.1

25. Alanine transaminase
   L-Alanine + Pyridoxal 5'-phosphate => Pyridoxamine 5'-phosphate + Pyruvate  (cytosol)
   Genes: WP_090593683.1 or WP_090597076.1

26. Pyridoxal 5-phosphate phosphatase, EC 3.1.3.74
   H2O + Pyridoxal 5'-phosphate => Phosphate + Pyridoxal  (cytosol)
   Genes: WP_090594675.1 or WP_090595761.1 or WP_090596178.1 or WP_090597151.1

27. Pyridoxal kinase, EC 2.7.1.35
   ATP + Pyridoxal => ADP + H+ + Pyridoxal 5'-phosphate  (cytosol)
   Genes: WP_090594675.1

28. Pyridoxine 5-phosphate phosphatase, EC 3.1.3.74
   H2O + Pyridoxine 5'-phosphate => Phosphate + Pyridoxine  (cytosol)
   Genes: WP_090594675.1 or WP_090596178.1 or WP_090597151.1

29. Pyridoxine kinase, EC 2.7.1.35
   ATP + Pyridoxine => ADP + H+ + Pyridoxine 5'-phosphate  (cytosol)
   Genes: WP_090594675.1

30. Thiazole phosphate synthesis
   ATP + L-Cysteine + 1-deoxy-D-xylulose 5-phosphate + L-Tyrosine => 4-Methyl-5-(2-phosphoethyl)-thiazole + L-Alanine + AMP + CO2 + H+ + H2O + Diphosphate + 4-Hydroxy-benzyl alcohol  (cytosol)
   Genes: WP_090595513.1 or WP_090595516.1

31. Thiamine-phosphate diphosphorylase, EC 2.5.1.3
   2-Methyl-4-amino-5-hydroxymethylpyrimidine diphosphate + 4-Methyl-5-(2-phosphoethyl)-thiazole + H+ => Diphosphate + Thiamin monophosphate  (cytosol)
   Genes: WP_090595063.1 or WP_090595512.1

32. Thiamine-phosphate kinase, EC 2.7.4.16
   ATP + Thiamin monophosphate => ADP + Thiamine diphosphate  (cytosol)
   Genes: WP_090595065.1

33. 2-oxoglutarate decarboxylase, EC 4.1.1.71
   2-Oxoglutarate + H+ + Thiamine diphosphate => CO2 + Succinate semialdehyde-thiamin diphosphate anion  (cytosol)
   Genes: WP_090596444.1

34. 2-succinyl-6-hydroxy-2,4-cyclohexadiene 1-carboxylate synthase
   Isochorismate + Succinate semialdehyde-thiamin diphosphate anion => 2-Succinyl-6-hydroxy-2,4-cyclohexadiene-1-carboxylate + Pyruvate + Thiamine diphosphate  (cytosol)
   Genes: WP_090596444.1

35. O-succinylbenzoate-CoA synthase, EC 4.2.1.113
   2-Succinyl-6-hydroxy-2,4-cyclohexadiene-1-carboxylate => H2O + O-Succinylbenzoate  (cytosol)
   Genes: WP_090596442.1

36. O-succinylbenzoate-CoA ligase, EC 6.2.1.26
   ATP + CoA + O-Succinylbenzoate => AMP + Diphosphate + O-Succinylbenzoyl-CoA  (cytosol)
   Genes: WP_090592001.1

37. Naphthoate synthase, EC 4.1.3.36
   O-Succinylbenzoyl-CoA => CoA + 1,4-Dihydroxy-2-naphthoate  (cytosol)
   Genes: WP_090589922.1

38. Glutamyl-tRNA synthetase, EC 6.1.1.24
   ATP + L-Glutamate + TRNA (Glu) => AMP + L-Glutamyl-tRNA(Glu) + Diphosphate  (cytosol)

39. Glutamyl-tRNA reductase, EC 1.2.1.70
   L-Glutamyl-tRNA(Glu) + H+ + NADPH => L-Glutamate 1-semialdehyde + NADP+ + TRNA (Glu)  (cytosol)
   Genes: WP_090589503.1

40. Glutamate-1-semialdehyde aminotransferase, EC 5.4.3.8
   L-Glutamate 1-semialdehyde <=> 5-Amino-4-oxopentanoate  (cytosol)
   Genes: WP_090589492.1

41. Porphobilinogen synthase, EC 4.2.1.24
   2 5-Amino-4-oxopentanoate => H+ + 2 H2O + Porphobilinogen  (cytosol)
   Genes: WP_090589495.1

42. Hydroxymethylbilane synthase, EC 4.3.1.8
   H2O + 4 Porphobilinogen => Hydroxymethylbilane + 4 Ammonium  (cytosol)
   Genes: WP_090596118.1

43. Uroporphyrinogen-III synthase, EC 4.2.1.75
   Hydroxymethylbilane => H2O + Uroporphyrinogen III  (cytosol)
   Genes: WP_090589500.1

44. Uroporphyrinogen methyltransferase, EC 2.1.1.107
   2 S-Adenosyl-L-methionine + Uroporphyrinogen III => 2 S-Adenosyl-L-homocysteine + Dihydrosirohydrochlorin + H+  (cytosol)
   Genes: WP_090593460.1

45. Sirohydrochlorin dehydrogenase (NAD), EC 1.3.1.76
   Dihydrosirohydrochlorin + NAD+ => H+ + NADH + Sirohydrochlorin  (cytosol)
   Genes: WP_090593460.1

46. Sirohydrochlorin ferrochelatase, EC 4.99.1.4
   Fe2+ + Sirohydrochlorin => 3 H+ + Siroheme  (cytosol)
   Genes: WP_090593460.1

47. SHCHD3
   Dihydrosirohydrochlorin + NAD+ => H+ + NADH + Sirohydrochlorin 2  (cytosol)
   Genes: WP_090593460.1

48. Uroporphyrinogen decarboxylase (uroporphyrinogen III), EC 4.1.1.37
   4 H+ + Uroporphyrinogen III => 4 CO2 + Coproporphyrinogen III  (cytosol)
   Genes: WP_090594888.1

49. Coproporphyrinogen oxidase (O2 required), EC 1.3.3.3
   Coproporphyrinogen III + 2 H+ + O2 => 2 CO2 + 2 H2O + Protoporphyrinogen IX  (cytosol)
   Genes: WP_090595841.1

50. Protoporphyrinogen oxidase (aerobic), EC 1.3.3.4
   1.5 O2 + Protoporphyrinogen IX => 3 H2O + Protoporphyrin  (cytosol)
   Genes: WP_090594886.1

51. Ferrochelatase, EC 4.99.1.1
   Fe2+ + Protoporphyrin => 2 H+ + Protoheme  (cytosol)
   Genes: WP_090594971.1

52. O-Phospho-4-hydroxy-L-threonine:2-oxoglutarate aminotransferase, EC 2.6.1.52
   L-Glutamate + 2-Oxo-3-hydroxy-4-phosphobutanoate <=> 2-Oxoglutarate + O-Phospho-4-hydroxy-L-threonine  (cytosol)
   Genes: WP_090592896.1

53. 4-Hydroxy-L-threonine synthase, EC 4.2.3.1
   H2O + O-Phospho-4-hydroxy-L-threonine => 4-Hydroxy-L-threonine + Phosphate  (cytosol)
   Genes: WP_090596768.1

54. 4-Hydroxy-L-threonine kinase, EC 2.7.1
   4-Hydroxy-L-threonine + ATP => ADP + H+ + O-Phospho-4-hydroxy-L-threonine  (cytosol)

55. Aspartate 1-decarboxylase, EC 4.1.1.15
   L-Aspartate + H+ => Beta-Alanine + CO2  (cytosol)
   Genes: WP_090591450.1 or WP_090596475.1

56. Pantothenate synthase, EC 6.3.2.1
   Beta-Alanine + ATP + (R)-Pantoate => AMP + H+ + (R)-Pantothenate + Diphosphate  (cytosol)
   Genes: WP_090594602.1 or WP_090596350.1

57. Pantothenate kinase, EC 2.7.1.33
   ATP + (R)-Pantothenate => D-4'-Phosphopantothenate + ADP + H+  (cytosol)
   Genes: WP_090592355.1

58. Phosphopantothenate-cysteine ligase, EC 6.3.2.5
   D-4'-Phosphopantothenate + CTP + L-Cysteine => N-((R)-4-Phosphopantothenoyl)-L-cysteine + CMP + H+ + Diphosphate  (cytosol)
   Genes: WP_090591517.1 or WP_090594553.1

59. Phosphopantothenoylcysteine decarboxylase, EC 4.1.1.36
   N-((R)-4-Phosphopantothenoyl)-L-cysteine + H+ => CO2 + Pantetheine 4'-phosphate  (cytosol)
   Genes: WP_090591517.1 or WP_090594553.1

60. Pantetheine-phosphate adenylyltransferase, EC 2.7.7.3
   ATP + H+ + Pantetheine 4'-phosphate => Dephospho-CoA + Diphosphate  (cytosol)
   Genes: WP_090595298.1

61. Dephospho-CoA kinase, EC 2.7.1.24
   ATP + Dephospho-CoA => ADP + CoA + H+  (cytosol)
   Genes: WP_090595452.1

62. L-aspartate oxidase
   L-Aspartate + Ubiquinone-8 => H+ + Iminoaspartate + Ubiquinol-8  (cytosol)
   Genes: WP_090596316.1

63. Quinolinate synthase, EC 2.5.1.72
   Dihydroxyacetone phosphate + Iminoaspartate => 2 H2O + Phosphate + Quinolinate  (cytosol)
   Genes: WP_090591237.1

64. Nicotinate-nucleotide diphosphorylase (carboxylating), EC 2.4.2.19
   2 H+ + 5-Phospho-alpha-D-ribose 1-diphosphate + Quinolinate => CO2 + Nicotinate D-ribonucleotide + Diphosphate  (cytosol)
   Genes: WP_090596314.1

65. L-aspartate oxidase
   L-Aspartate + Menaquinone 8 => H+ + Iminoaspartate + Menaquinol 8  (cytosol)
   Genes: WP_090596316.1

66. L-aspartate oxidase, EC 1.5.99
   L-Aspartate + Fumarate => H+ + Iminoaspartate + Succinate  (cytosol)
   Genes: WP_090596316.1

67. L-aspartate oxidase, EC 1.4.3.16
   L-Aspartate + O2 => H+ + Hydrogen peroxide + Iminoaspartate  (cytosol)
   Genes: WP_090596316.1

68. Cyclic pyranopterin monophosphate synthase, EC 4.1.99.18
   GTP + H2O => Cyclic pyranopterin monophosphate + Diphosphate  (cytosol)
   Genes: WP_090595383.1 and WP_090596571.1

69. Molybdopterin synthase
   Cyclic pyranopterin monophosphate + Cu2+ + 2 MoaD Protein with thiocarboxylate => 5 H+ + 2 MoaD Protein with carboxylate + Molybdopterin  (cytosol)

70. Molybdopterin synthase sulfurylase
   ATP + H+ + MoaD Protein with carboxylate => MoaD Protein with bound AMP + Diphosphate  (cytosol)

71. MoaD sulfuration (nadh, assumed)
   IscS with bound sulfur + MoaD Protein with bound AMP + NADH => AMP + IscS sulfur acceptor protein + MoaD Protein with thiocarboxylate + NAD+  (cytosol)

72. ISC Cysteine desulfuration
   L-Cysteine + IscS sulfur acceptor protein => L-Alanine + IscS with bound sulfur  (cytosol)
   Genes: WP_090596313.1

73. Molybdopterin adenylyltransferase, EC 2.7.7.75
   ATP + H+ + Molybdopterin => Adenylated molybdopterin + Diphosphate  (cytosol)
   Genes: WP_090592943.1

74. Bis-molybdenum cofactor synthase
   Molybdenum cofactor + Adenylated molybdopterin => AMP + Bis-molybdenum cofactor + Cu2+  (cytosol)
   Genes: WP_090596570.1

75. Bis-molybdopterin guanine dinucleotide synthase (single GDP)
   Bis-molybdenum cofactor + GTP + H+ => Bis-molybdopterin mono-guanine dinucleotide + Diphosphate  (cytosol)
   Genes: WP_090596564.1

76. Bis-molybdopterin guanine dinucleotide synthase
   Bis-molybdopterin mono-guanine dinucleotide + GTP + H+ => Bis-molybdopterin guanine dinucleotide + Diphosphate  (cytosol)
   Genes: WP_090596564.1

77. Molybdenum cofactor synthase
   2 H+ + Molybdate + Adenylated molybdopterin => AMP + Cu2+ + H2O + Molybdenum cofactor  (cytosol)
   Genes: WP_090596570.1

78. 3,4-Dihydroxy-2-butanone-4-phosphate synthase, EC 4.1.99.12
   D-Ribulose 5-phosphate => 3,4-dihydroxy-2-butanone 4-phosphate + Formate + H+  (cytosol)

79. Riboflavin synthase, EC 2.5.1.78
   4-(1-D-Ribitylamino)-5-aminouracil + 3,4-dihydroxy-2-butanone 4-phosphate => 6,7-Dimethyl-8-(1-D-ribityl)lumazine + 2 H2O + Phosphate  (cytosol)
   Genes: WP_090594738.1 and WP_090594741.1

80. Riboflavin synthase, EC 2.5.1.9
   2 6,7-Dimethyl-8-(1-D-ribityl)lumazine => 4-(1-D-Ribitylamino)-5-aminouracil + Riboflavin  (cytosol)
   Genes: WP_090594738.1 and WP_090594741.1

81. Riboflavin kinase, EC 2.7.1.26
   ATP + Riboflavin => ADP + FMN + H+  (cytosol)
   Genes: WP_090594581.1 or WP_090595319.1

82. FMN adenylyltransferase, EC 2.7.7.2
   ATP + FMN + H+ => FAD + Diphosphate  (cytosol)
   Genes: WP_090595319.1

83. FMN reductase, EC 1.5.1.42
   FMN + H+ + NADH => Reduced FMN + NAD+  (cytosol)
   Genes: WP_090593972.1 or WP_090594289.1 or WP_090595589.1

84. FMN reductase, EC 1.5.1.39
   FMN + H+ + NADPH => Reduced FMN + NADP+  (cytosol)
   Genes: WP_090593972.1 or WP_090595589.1

85. Erythrose 4-phosphate dehydrogenase, EC 1.2.1.72
   D-Erythrose 4-phosphate + H2O + NAD+ <=> 4-Phospho-D-erythronate + 2 H+ + NADH  (cytosol)

86. Erythronate 4-phosphate (4per) dehydrogenase, EC 1.1.1.290
   4-Phospho-D-erythronate + NAD+ <=> H+ + NADH + 2-Oxo-3-hydroxy-4-phosphobutanoate  (cytosol)
   Genes: WP_090594261.1

87. Glutathione oxidoreductase, EC 1.8.1.7
   Oxidized glutathione + H+ + NADPH <=> 2 Reduced glutathione + NADP+  (cytosol)
   Genes: WP_090589482.1

88. Glutathione hydralase (periplasmic), EC 3.4.19, 3.4.19.13
   Reduced glutathione + H2O => Cys-Gly + L-Glutamate  (periplasm)
   Genes: WP_090591513.1 or WP_090594796.1 or WP_090596466.1

89. GTP cyclohydrolase I, EC 3.5.4.16
   GTP + H2O => 2-Amino-4-hydroxy-6-(erythro-1,2,3-trihydroxypropyl)dihydropteridine triphosphate + Formate + H+  (cytosol)
   Genes: WP_090589606.1

90. Dihydroneopterin triphosphate pyrophosphatase, EC 3.6.1.67
   2-Amino-4-hydroxy-6-(erythro-1,2,3-trihydroxypropyl)dihydropteridine triphosphate + H2O => Dihydroneopterin monophosphate + H+ + Diphosphate  (cytosol)
   Genes: WP_090590176.1 or WP_090596452.1

91. Dihydroneopterin monophosphate dephosphorylase, EC 3.6.1.-
   Dihydroneopterin monophosphate + H2O => Dihydroneopterin + Phosphate  (cytosol)
   Genes: WP_090589781.1 or WP_090596452.1

92. Dihydroneopterin aldolase reversible, EC 4.1.2.25
   Dihydroneopterin <=> 6-hydroxymethyl dihydropterin + Glycolaldehyde  (cytosol)
   Genes: WP_090589603.1

93. 6-hydroxymethyl-dihydropterin pyrophosphokinase, EC 2.7.6.3
   6-hydroxymethyl dihydropterin + ATP => 6-hydroxymethyl-dihydropterin pyrophosphate + AMP + H+  (cytosol)
   Genes: WP_090589601.1

94. GTP cyclohydrolase II (25drapp), EC 3.5.4.25
   GTP + 3 H2O => 2,5-Diamino-6-(ribosylamino)-4-(3H)-pyrimidinone 5'-phosphate + Formate + 2 H+ + Diphosphate  (cytosol)

95. Diaminohydroxyphosphoribosylaminopryrimidine deaminase (25drapp), EC 3.5.4.26
   2,5-Diamino-6-(ribosylamino)-4-(3H)-pyrimidinone 5'-phosphate + H+ + H2O => 5-Amino-6-(5'-phosphoribosylamino)uracil + Ammonium  (cytosol)
   Genes: WP_090593051.1 or WP_090596868.1

96. 5-amino-6-(5-phosphoribosylamino)uracil reductase, EC 1.1.1.193
   5-Amino-6-(5'-phosphoribosylamino)uracil + H+ + NADPH => 5-Amino-6-(5'-phosphoribitylamino)uracil + NADP+  (cytosol)
   Genes: WP_090591334.1 or WP_090593051.1

97. Pyrimidine phosphatase, EC 3.1.3.-
   5-Amino-6-(5'-phosphoribitylamino)uracil + H2O => 4-(1-D-Ribitylamino)-5-aminouracil + Phosphate  (cytosol)

98. GTP diphosphokinase, EC 2.7.6.5
   ATP + GTP => AMP + Guanosine 3'-diphosphate 5'-triphosphate + H+  (cytosol)
   Genes: WP_090596463.1 or WP_090596801.1

99. Guanosine 3'-diphosphate 5'-triphosphate 3'-diphosphatase, EC 3.1.7.2
   Guanosine 3'-diphosphate 5'-triphosphate + H2O => GTP + Diphosphate  (cytosol)
   Genes: WP_090596594.1

100. Guanosine-5'-triphosphate,3'-diphosphate diphosphatase, EC 3.6.1.40
   Guanosine 3'-diphosphate 5'-triphosphate + H2O => H+ + Phosphate + Guanosine 3',5'-bis(diphosphate)  (cytosol)
   Genes: WP_090589566.1

101. Guanosine-3',5'-bis(diphosphate) 3'-diphosphatase, EC 3.1.7.2
   H2O + Guanosine 3',5'-bis(diphosphate) => GDP + Diphosphate  (cytosol)
   Genes: WP_090596594.1

102. Hydroxymethylpyrimidine kinase (ATP), EC 2.7.1.49
   4-Amino-5-hydroxymethyl-2-methylpyrimidine + ATP => 4-Amino-2-methyl-5-phosphomethylpyrimidine + ADP + H+  (cytosol)
   Genes: WP_090594675.1 or WP_090595063.1

103. Phosphomethylpyrimidine kinase, EC 2.7.4.7
   4-Amino-2-methyl-5-phosphomethylpyrimidine + ATP => 2-Methyl-4-amino-5-hydroxymethylpyrimidine diphosphate + ADP  (cytosol)
   Genes: WP_090595063.1

104. 2-Methyl-4-amino-5-hydroxymethylpyrimidine diphosphatase
   2-Methyl-4-amino-5-hydroxymethylpyrimidine diphosphate + H2O => 4-Amino-2-methyl-5-phosphomethylpyrimidine + H+ + Phosphate  (cytosol)
   Genes: WP_090596178.1

105. Isochorismate synthase, EC 5.4.4.2
   Chorismate <=> Isochorismate  (cytosol)
   Genes: WP_090596446.1

106. Isochorismatase, EC 3.3.2.1
   H2O + Isochorismate => 2,3-Dihydro-2,3-dihydroxybenzoate + Pyruvate  (cytosol)

107. 2,3-dihydro-2,3-dihydroxybenzoate dehydrogenase, EC 1.3.1.28
   2,3-Dihydro-2,3-dihydroxybenzoate + NAD+ <=> 2,3-Dihydroxybenzoate + H+ + NADH  (cytosol)
   Genes: WP_090590433.1 or WP_090592829.1 or WP_090593175.1

108. 2,3-dihydroxybenzoate adenylate synthase, EC 2.7.7.58
   2,3-Dihydroxybenzoate + ATP + H+ => (2,3-Dihydroxybenzoyl)adenylate + Diphosphate  (cytosol)

109. Enterochelin synthase
   3 (2,3-Dihydroxybenzoyl)adenylate + 3 L-seryl-AMP => 6 AMP + Enterochelin + 9 H+  (cytosol)
   Genes: WP_090594132.1

110. 3-methyl-2-oxobutanoate hydroxymethyltransferase, EC 2.1.2.11
   3-Methyl-2-oxobutanoate + H2O + 5,10-Methylenetetrahydrofolate => 2-Dehydropantoate + 5,6,7,8-Tetrahydrofolate  (cytosol)
   Genes: WP_090591451.1

111. 2-dehydropantoate 2-reductase, EC 1.1.1.169
   2-Dehydropantoate + H+ + NADPH => NADP+ + (R)-Pantoate  (cytosol)
   Genes: WP_090591680.1 or WP_090595096.1

112. NAD diphosphatase, EC 3.6.1.9
   H2O + NAD+ => AMP + 2 H+ + NMN  (cytosol)
   Genes: WP_090594197.1 or WP_090594428.1

113. NAD kinase, EC 2.7.1.23
   ATP + NAD+ => ADP + H+ + NADP+  (cytosol)
   Genes: WP_090595154.1

114. NAD nucleosidase, EC 3.5.1.-
   H2O + NAD+ => ADPribose + H+ + Nicotinamide  (cytosol)

115. Nicotinamidase, EC 3.5.1.19
   H2O + Nicotinamide => Nicotinate + Ammonium  (cytosol)
   Genes: WP_090593560.1

116. NAD synthase (nh3), EC 6.3.1.5
   ATP + Deamino-NAD+ + Ammonium => AMP + H+ + NAD+ + Diphosphate  (cytosol)
   Genes: WP_090590950.1 or WP_090595619.1

117. (L-seryl)adenylate synthase
   ATP + H+ + L-Serine <=> Diphosphate + L-seryl-AMP  (cytosol)
   Genes: WP_090596166.1